# Acarbose and validamycin biosynthesis - Rhodococcus aetherivorans
KEGG pathway rav00525
Organism: Rhodococcus aetherivorans (Prokaryotes > Bacteria > Actinomycetota > Rhodococcus)
Projected from a reference pathway through KEGG orthologs, so not all of it need apply to this organism.
Class: Metabolism > Biosynthesis of other secondary metabolites

Reactions
- D-Glucose 1-phosphate => dTDP-glucose. dTTP + D-Glucose 1-phosphate <=> Diphosphate + dTDP-glucose (R02328, EC 2.7.7.24). Catalysed by glucose-1-phosphate thymidylyltransferase: AAT18_01600.
- dTDP-glucose => dTDP-4-oxo-6-deoxy-D-glucose. dTDP-glucose <=> dTDP-4-oxo-6-deoxy-D-glucose + H2O (R06513, EC 4.2.1.46). Catalysed by dTDP-glucose 4,6-dehydratase: AAT18_01605.
